Ubiquinone biosynthesis in Rickettsia philipii str. 364D

Class: Cofactor biosynthesis. Proteins placed by automatic annotation (unreviewed entries).

Member: 4-hydroxybenzoate polyprenyltransferase (EC 2.5.1.39). Genes: ubiA (RSA_05845, H6PUX7)
  all-trans-octaprenyl diphosphate + 4-hydroxybenzoate = 4-hydroxy-3-(all-trans-octaprenyl)benzoate + diphosphate [RHEA:27782]
Member: 2-methoxy-6-polyprenyl-1,4-benzoquinol methylase (EC 2.1.1.201); demethylmenaquinone methyltransferase (EC 2.1.1.163). Genes: ubiE (RSA_05755, H6PUW3)
  a 2-methoxy-6-(all-trans-polyprenyl)benzene-1,4-diol + S-adenosyl-L-methionine = a 5-methoxy-2-methyl-3-(all-trans-polyprenyl)benzene-1,4-diol + S-adenosyl-L-homocysteine + H(+) [RHEA:28286]
  a 2-demethylmenaquinol + S-adenosyl-L-methionine = a menaquinol + S-adenosyl-L-homocysteine + H(+) [RHEA:42640]
Member: 3-demethylubiquinol 3-O-methyltransferase (EC 2.1.1.64); 2-polyprenyl-6-hydroxyphenol methylase (EC 2.1.1.222). Genes: ubiG (RSA_05325, H6PUP1)
  a 3-demethylubiquinol + S-adenosyl-L-methionine = a ubiquinol + S-adenosyl-L-homocysteine + H(+) [RHEA:44380]
  a 3-(all-trans-polyprenyl)benzene-1,2-diol + S-adenosyl-L-methionine = a 2-methoxy-6-(all-trans-polyprenyl)phenol + S-adenosyl-L-homocysteine + H(+) [RHEA:31411]
Other members. Genes: RSA_04725 (H6PUD3), RSA_05750 (H6PUW2)
